Peroxisome - Fluviicola taffensis
KEGG pathway fte04146
Organism: Fluviicola taffensis (Prokaryotes > Bacteria > Bacteroidota > Fluviicola)
Derived from the reference map by orthology, which does not show that the pathway is active here.
Class: Cellular Processes > Transport and catabolism

Genes
- Fluta_0664: Long-chain-fatty-acid--CoA ligase [K01897; EC 6.2.1.3]
- Fluta_3216: GHMP kinase [K00869; EC 2.7.1.36]
- Fluta_0743: isocitrate dehydrogenase, NADP-dependent [K00031; EC 1.1.1.42]
- Fluta_3398: Hydroxymethylglutaryl-CoA lyase [K01640; EC 4.1.3.4]
- Fluta_1358: Catalase [K03781; EC 1.11.1.6]
- Fluta_0914: Manganese/iron superoxide dismutase [K04564; EC 1.15.1.1]
